Organism: Novilysobacter ciconiae. Proteins placed by automatic annotation (unreviewed entries).

Sub-pathway: acetoacetate and fumarate from L-phenylalanine
Step 1 of 6: phenylalanine 4-monooxygenase (EC 1.14.16.1). Genes: INQ41_00130 (A0A7S6UFY0)
  (6R)-L-erythro-5,6,7,8-tetrahydrobiopterin + L-phenylalanine + O2 = (4aS,6R)-4a-hydroxy-L-erythro-5,6,7,8-tetrahydrobiopterin + L-tyrosine [RHEA:20273]
Step 4 of 6: homogentisate 1,2-dioxygenase (EC 1.13.11.5). Genes: hmgA (INQ41_01645, A0A7S6ZSH1)
  homogentisate + O2 = 4-maleylacetoacetate + H(+) [RHEA:15449]

Pathway: L-phenylalanine degradation (amino-acid degradation) in Novilysobacter ciconiae.
